# Naphthalene degradation - Azotobacter vinelandii DJ
KEGG pathway avn00626
Organism: Azotobacter vinelandii DJ (Prokaryotes > Bacteria > other Gammaproteobacteria > Azotobacter)
Genes are placed on KEGG's reference pathway by orthology. The organism may not use every step.
Class: Metabolism > Xenobiotics biodegradation and metabolism

[Reactions]
- 1-Hydroxymethylnaphthalene => 1-Naphthaldehyde. 1-Hydroxymethylnaphthalene + NAD+ <=> 1-Naphthaldehyde + NADH + H+ (R06917, EC 1.1.1.1). Catalysed by S-(hydroxymethyl)glutathione dehydrogenase / alcohol dehydrogenase: Avin_38750; alcohol dehydrogenase, propanol-preferring: Avin_07960, Avin_00880; alcohol dehydrogenase: Avin_07980.
- (2-Naphthyl)methanol => 2-Naphthaldehyde. (2-Naphthyl)methanol + NAD+ <=> 2-Naphthaldehyde + NADH + H+ (R06927, EC 1.1.1.1). Catalysed by S-(hydroxymethyl)glutathione dehydrogenase / alcohol dehydrogenase: Avin_38750; alcohol dehydrogenase, propanol-preferring: Avin_07960, Avin_00880; alcohol dehydrogenase: Avin_07980.
